Lipid metabolism > galactolipid and sulfolipid biosynthesis > digalactosyldiacylglycerol synthase (DGD)
Durio zibethinus, MapMan bin assignment (PLAZA 5.0)

Identifier: 5.3.3
Parent bin: Lipid metabolism > galactolipid and sulfolipid biosynthesis

Genes assigned to this bin (2):
- Duzib093G1055
- Duzib106G1935
